Organism: Metallosphaera cuprina Ar-4. Proteins placed by automatic annotation (unreviewed entries).

Member: dTDP-4-dehydrorhamnose 3,5-epimerase (EC 5.1.3.13). Genes: Mcup_0922 (F4G2H9)
  dTDP-4-dehydro-6-deoxy-alpha-D-glucose = dTDP-4-dehydro-beta-L-rhamnose [RHEA:16969]

Pathway: dTDP-L-rhamnose biosynthesis (carbohydrate biosynthesis) in Metallosphaera cuprina Ar-4.
